A KEGG organism pathway
Organism: Polaromonas naphthalenivorans (Prokaryotes > Bacteria > Betaproteobacteria > Polaromonas)
The steps and any description are KEGG's general ones. This genome's genes are matched to them by orthology.

[Reaction sequence 1]
1. L-Glutamate => L-Glutamyl 5-phosphate. ATP + L-Glutamate <=> ADP + L-Glutamyl 5-phosphate (R00239, EC 2.7.2.11). Catalysed by glutamate 5-kinase: Pnap_0748.
2. L-Glutamyl 5-phosphate => L-Glutamate 5-semialdehyde. L-Glutamate 5-semialdehyde + Orthophosphate + NADP+ <=> L-Glutamyl 5-phosphate + NADPH + H+ (R03313, EC 1.2.1.41). Catalysed by glutamate-5-semialdehyde dehydrogenase: Pnap_3751.
3. L-Glutamate 5-semialdehyde <=> (S)-1-Pyrroline-5-carboxylate. L-Glutamate 5-semialdehyde <=> (S)-1-Pyrroline-5-carboxylate + H2O (R03314). Non-enzymatic.
4. (S)-1-Pyrroline-5-carboxylate <=> L-Proline. L-Proline + NADP+ <=> (S)-1-Pyrroline-5-carboxylate + NADPH + H+ (R01251, EC 1.5.1.2). Catalysed by pyrroline-5-carboxylate reductase: Pnap_0327.

[Reaction sequence 2]
1. L-Proline => (S)-1-Pyrroline-5-carboxylate. L-Proline + Quinone <=> (S)-1-Pyrroline-5-carboxylate + Hydroquinone (R01253, EC 1.5.5.2). Catalysed by proline dehydrogenase: Pnap_2465; RHH-type transcriptional regulator, proline utilization regulon repressor / proline dehydrogenase / delta 1-pyrroline-5-carboxylate dehydrogenase: Pnap_4070.
2. (S)-1-Pyrroline-5-carboxylate <=> L-Glutamate 5-semialdehyde. L-Glutamate 5-semialdehyde <=> (S)-1-Pyrroline-5-carboxylate + H2O (R03314). Non-enzymatic.
3. L-Glutamate 5-semialdehyde => L-Glutamate. L-Glutamate 5-semialdehyde + NADP+ + H2O <=> L-Glutamate + NADPH + H+ (R13148, EC 1.2.1.88). Catalysed by RHH-type transcriptional regulator, proline utilization regulon repressor / proline dehydrogenase / delta 1-pyrroline-5-carboxylate dehydrogenase: Pnap_4070.

[Reaction sequence 3 (genes listed for only part of it)]
1. L-Arginine => Agmatine. L-Arginine <=> Agmatine + CO2 (R00566, EC 4.1.1.19). Catalysed by arginine decarboxylase: Pnap_2020.
2. Agmatine => Putrescine. Reaction R01157. No gene is listed for this step.
3. New starting compound: S-Adenosyl-L-methionine => S-Adenosylmethioninamine. Reaction R00178. No gene is listed for this step.
4. S-Adenosylmethioninamine + Putrescine => Spermidine. S-Adenosylmethioninamine + Putrescine <=> 5'-Methylthioadenosine + Spermidine (R01920, EC 2.5.1.16). Catalysed by spermidine synthase: Pnap_3670.

[Further reactions]
  N4-Acetylaminobutanal => 4-Acetamidobutanoate. N4-Acetylaminobutanal + NAD+ + H2O <=> 4-Acetamidobutanoate + NADH + H+ (R05050, EC 1.2.1.3). Catalysed by aldehyde dehydrogenase (NAD+): Pnap_1691.
  (S)-1-Pyrroline-5-carboxylate <=> L-Proline. L-Proline + NAD+ <=> (S)-1-Pyrroline-5-carboxylate + NADH + H+ (R01248, EC 1.5.1.2). Catalysed by pyrroline-5-carboxylate reductase: Pnap_0327.
  L-Arginine => L-Ornithine. L-Arginine + H2O <=> L-Ornithine + Urea (R00551, EC 3.5.3.1). Catalysed by arginase: Pnap_3772.
  4-Guanidinobutanamide => 4-Guanidinobutanoate. 4-Guanidinobutanamide + H2O <=> 4-Guanidinobutanoate + Ammonia (R03180, EC 3.5.1.4). Catalysed by amidase: Pnap_4617.
  4-Guanidinobutanoate <=> 4-Aminobutanoate. 4-Guanidinobutanoate + H2O <=> 4-Aminobutanoate + Urea (R01990, EC 3.5.3.7). Catalysed by guanidinobutyrase: Pnap_2635.
  4-Aminobutyraldehyde => 4-Aminobutanoate. 4-Aminobutyraldehyde + NADP+ + H2O <=> 4-Aminobutanoate + NADPH + H+ (R01986, EC 1.2.1.3). Catalysed by aldehyde dehydrogenase (NAD+): Pnap_1691.
  4-Aminobutyraldehyde => 4-Aminobutanoate. 4-Aminobutyraldehyde + NAD+ + H2O <=> 4-Aminobutanoate + NADH + H+ (R02549, EC 1.2.1.3). Catalysed by aldehyde dehydrogenase (NAD+): Pnap_1691.
  Putrescine => 4-Aminobutyraldehyde. Putrescine + Pyruvate <=> 4-Aminobutyraldehyde + L-Alanine (R08714, EC 2.6.1.113). Catalysed by putrescine---pyruvate transaminase: Pnap_2863.
  Creatinine <=> Creatine. Creatinine + H2O <=> Creatine (R01884, EC 3.5.2.10). Catalysed by creatinine amidohydrolase: Pnap_0394.
  Creatinine => N-Methylhydantoin. Creatinine + H2O <=> N-Methylhydantoin + Ammonia (R02922, EC 3.5.4.21). Catalysed by cytosine/creatinine deaminase: Pnap_4007.
  N-Methylhydantoin <=> N-Carbamoylsarcosine. ATP + N-Methylhydantoin + 2 H2O <=> ADP + Orthophosphate + N-Carbamoylsarcosine (R03187, EC 3.5.2.14). Catalysed by N-methylhydantoinase A: Pnap_1163.
  L-Glutamate 5-semialdehyde => L-Glutamate. L-Glutamate 5-semialdehyde + NAD+ + H2O <=> L-Glutamate + NADH + H+ (R00245, EC 1.2.1.88). Catalysed by RHH-type transcriptional regulator, proline utilization regulon repressor / proline dehydrogenase / delta 1-pyrroline-5-carboxylate dehydrogenase: Pnap_4070.
  (S)-1-Pyrroline-5-carboxylate => L-Glutamate. (S)-1-Pyrroline-5-carboxylate + NAD+ + 2 H2O <=> L-Glutamate + NADH + H+ (R00707, EC 1.2.1.88). Catalysed by RHH-type transcriptional regulator, proline utilization regulon repressor / proline dehydrogenase / delta 1-pyrroline-5-carboxylate dehydrogenase: Pnap_4070.
  L-1-Pyrroline-3-hydroxy-5-carboxylate => Hydroxyproline. Hydroxyproline + NAD+ <=> L-1-Pyrroline-3-hydroxy-5-carboxylate + NADH + H+ (R03291, EC 1.5.1.2). Catalysed by pyrroline-5-carboxylate reductase: Pnap_0327.
  L-1-Pyrroline-3-hydroxy-5-carboxylate => Hydroxyproline. Hydroxyproline + NADP+ <=> L-1-Pyrroline-3-hydroxy-5-carboxylate + NADPH + H+ (R03293, EC 1.5.1.2). Catalysed by pyrroline-5-carboxylate reductase: Pnap_0327.
  L-4-Hydroxyglutamate semialdehyde => L-erythro-4-Hydroxyglutamate. L-erythro-4-Hydroxyglutamate + NADH + H+ <=> L-4-Hydroxyglutamate semialdehyde + NAD+ + H2O (R05051, EC 1.2.1.88). Catalysed by RHH-type transcriptional regulator, proline utilization regulon repressor / proline dehydrogenase / delta 1-pyrroline-5-carboxylate dehydrogenase: Pnap_4070.
  L-erythro-4-Hydroxyglutamate => (4R)-4-Hydroxy-2-oxoglutarate. D-Aspartate + (4R)-4-Hydroxy-2-oxoglutarate <=> Oxaloacetate + L-erythro-4-Hydroxyglutamate (R05053, EC 2.6.1.21). Catalysed by D-alanine transaminase: Pnap_0246.
  L-1-Pyrroline-3-hydroxy-5-carboxylate => L-erythro-4-Hydroxyglutamate. L-1-Pyrroline-3-hydroxy-5-carboxylate + NAD+ + 2 H2O <=> L-erythro-4-Hydroxyglutamate + NADH + H+ (R04444, EC 1.2.1.88). Catalysed by RHH-type transcriptional regulator, proline utilization regulon repressor / proline dehydrogenase / delta 1-pyrroline-5-carboxylate dehydrogenase: Pnap_4070.
  L-1-Pyrroline-3-hydroxy-5-carboxylate => L-erythro-4-Hydroxyglutamate. L-1-Pyrroline-3-hydroxy-5-carboxylate + NADP+ + 2 H2O <=> L-erythro-4-Hydroxyglutamate + NADPH + H+ (R04445, EC 1.2.1.88). Catalysed by RHH-type transcriptional regulator, proline utilization regulon repressor / proline dehydrogenase / delta 1-pyrroline-5-carboxylate dehydrogenase: Pnap_4070.
  L-Ornithine <=> L-Proline. L-Ornithine <=> L-Proline + Ammonia (R00671, EC 4.3.1.12). Catalysed by ornithine cyclodeaminase: Pnap_3771.
  Peptide => L-Proline. Peptide + H2O <=> L-Proline + Peptide (R00135, EC 3.4.11.5). Catalysed by proline iminopeptidase: Pnap_0733, Pnap_1088.

The pathway described above: Arginine and proline metabolism - Polaromonas naphthalenivorans
KEGG pathway pna00330
Class: Metabolism > Amino acid metabolism

[Modules complete in this genome]
  Proline biosynthesis, glutamate => proline (M00015)
  Proline degradation, proline => glutamate (M00970)
